1-deoxy-D-xylulose 5-phosphate biosynthesis in Bifidobacterium psychraerophilum

Class: Metabolic intermediate biosynthesis. Proteins placed by automatic annotation (unreviewed entries).

Other members. Genes: BPSY_1235 (A0A087CGI4)
